Reactions with no subsystem in Streptobacillus hongkongensis DSM 26322
Subsystem of EMBL GEMs Streptobacillus hongkongensis DSM 26322, a genome-scale metabolic model of Streptobacillus hongkongensis DSM 26322. It holds 7 reactions and 6 genes.

1. Alcohol dehydrogenase (ethanol, NADP) (ALCD2yi), EC 1.1.1.71
   Acetaldehyde + H+ + NADPH → Ethanol + NADP+  (cytosol)
   Genes: WP_066894687.1

2. NAD(P)H-flavin oxidoreductase (FLDO), EC 1.5.1.39
   Reduced FMN + NADP+ → FMN + H+ + NADPH  (cytosol)
   Genes: WP_066896699.1

3. Phosphoglycerate mutase (PGM_1), EC 5.4.2.12
   3-Phospho-D-glycerate ⇌ D-Glycerate 2-phosphate  (cytosol)
   Genes: WP_066896038.1

4. Pyruvate synthase (POR_2)
   CoA + Pyruvate + Ferredoxin (oxidized form 4:2) ⇌ Acetyl-CoA + CO2 + H+ + Ferredoxin (reduced form 4:2)  (cytosol)
   Genes: WP_066894488.1

5. Hydroxymethylglutaryl CoA synthase (ir) (HMGCOASi), EC 2.3.3.10
   Acetoacetyl-CoA + Acetyl-CoA + H2O → CoA + H+ + Hydroxymethylglutaryl CoA  (cytosol)
   Genes: WP_066896399.1

6. Hydroxymethylglutaryl CoA reductase (ir) (HMGCOARi), EC 1.1.1.34
   2 H+ + 2 NADPH + Hydroxymethylglutaryl CoA → CoA + 2 NADP+ + R Mevalonate  (cytosol)
   Genes: WP_066896402.1

7. Biomass reaction (Growth)
   0.000215957 10-Formyltetrahydrofolate + 0.497466 L-Alanine + 0.000215957 S-Adenosyl-L-methionine + 0.286451 L-Arginine + 0.233442 L-Asparagine + 0.233442 L-Aspartate + 52.4155 ATP + 0.00504062 Calcium + 0.00504062 Chloride + 0.000557809 CoA + 9.68419e-05 Co2+ + 0.129292 CTP + 0.000686609 Cu2+ + 0.0886878 L-Cysteine + 0.0253397 DATP + 0.0261638 DCTP + 0.0261638 DGTP + 0.0253397 DTTP + 0.000215957 FAD + 0.00650293 Fe2+ + 0.00756142 Fe3+ + 0.254849 L-Glutamine + 0.254849 L-Glutamate + 0.59329 Glycine + 0.208303 GTP + 47.0666 H2O + 0.0917461 L-Histidine + 0.281354 L-Isoleucine + 0.189029 Potassium + 0.436303 L-Leucine + 0.332324 L-Lysine + 0.148832 L-Methionine + 0.00840103 Magnesium + 0.000215957 5,10-Methylenetetrahydrofolate + 0.000669178 Mn2+ + 9.68419e-05 Menaquinol 8 + 0.00177318 NAD+ + 0.000432883 NADP+ + 0.179414 L-Phenylalanine + 0.214074 L-Proline + 0.000215957 Pyridoxal 5'-phosphate + 0.000215957 Riboflavin + 0.208977 L-Serine + 0.004201 Sulfate + 0.000215957 5,6,7,8-Tetrahydrofolate + 0.000215957 Thiamine diphosphate + 0.245675 L-Threonine + 0.0550478 L-Tryptophan + 0.133541 L-Tyrosine + 0.0968419 Undecaprenyl-diphospho-N-acetylmuramoyl-(N-acetylglucosamine)-L-ala-D-glu-meso-2,6-diaminopimeloyl-D-ala-D-ala + 0.139553 UTP + 0.409798 L-Valine + 0.000330231 Zinc → 52.2462 ADP + 52.2462 H+ + 52.242 Phosphate + 0.749462 Diphosphate  (cytosol)